Organism: Natronorubrum aibiense. Proteins placed by automatic annotation (unreviewed entries).

Member: 7,8-didemethyl-8-hydroxy-5-deazariboflavin synthase (EC 4.3.1.32). Genes: cofG (GCU68_09400, A0A5P9P3T5)
  5-amino-5-(4-hydroxybenzyl)-6-(D-ribitylimino)-5,6-dihydrouracil + S-adenosyl-L-methionine = 7,8-didemethyl-8-hydroxy-5-deazariboflavin + 5'-deoxyadenosine + L-methionine + NH4(+) + H(+) [RHEA:55204]

Pathway: coenzyme F0 biosynthesis (cofactor biosynthesis) in Natronorubrum aibiense.
